Dimethylallyl diphosphate biosynthesis in Pseudo-nitzschia multistriata

Class: Isoprenoid biosynthesis. Proteins placed by automatic annotation (unreviewed entries).

Other members. Genes: PSNMU_V1.4_AUG-EV-PASAV3_0012610 (A0A448YXM1), PSNMU_V1.4_AUG-EV-PASAV3_0102590 (A0A448ZMD7)
